L-tryptophan biosynthesis in Aeromicrobium erythreum

Class: Amino-acid biosynthesis. Proteins placed by automatic annotation (unreviewed entries).

Sub-pathway: L-tryptophan from chorismate
Step 2 of 5: anthranilate phosphoribosyltransferase (EC 2.4.2.18). Genes: trpD (AERYTH_10710, A0A0U4BIU6)
  N-(5-phospho-beta-D-ribosyl)anthranilate + diphosphate = 5-phospho-alpha-D-ribose 1-diphosphate + anthranilate [RHEA:11768]
Step 4 of 5: indole-3-glycerol-phosphate synthase (EC 4.1.1.48). Genes: trpC (AERYTH_10355, A0A0U4BIN7)
  1-(2-carboxyphenylamino)-1-deoxy-D-ribulose 5-phosphate + H(+) = (1S,2R)-1-C-(indol-3-yl)glycerol 3-phosphate + CO2 + H2O [RHEA:23476]
Step 5 of 5: tryptophan synthase (EC 4.2.1.20). Genes: trpB (AERYTH_10350, A0A0U4AXK5), trpA (AERYTH_10345, A0A0U4C279)
  (1S,2R)-1-C-(indol-3-yl)glycerol 3-phosphate + L-serine = D-glyceraldehyde 3-phosphate + L-tryptophan + H2O [RHEA:10532]
